Organism: Sediminibacterium goheungense. Proteins placed by automatic annotation (unreviewed entries).

Member: acyl phosphate:glycerol-3-phosphate acyltransferase (EC 2.3.1.275). Genes: plsY (BC659_0075, A0A4R6IZS7)
  an acyl phosphate + sn-glycerol 3-phosphate = a 1-acyl-sn-glycero-3-phosphate + phosphate [RHEA:34075]
Member: phosphate acyltransferase (EC 2.3.1.274). Genes: plsX (BC659_0238, A0A4R6J1N7)
  a fatty acyl-[ACP] + phosphate = an acyl phosphate + holo-[ACP] [RHEA:42292]

Pathway: phospholipid metabolism (lipid metabolism) in Sediminibacterium goheungense.
